Pathway: Glutathione metabolism - Yersinia aleksiciae
KEGG pathway yak00480
Organism: Yersinia aleksiciae (Prokaryotes > Bacteria > Enterobacteria > Yersinia)
Genes are placed on KEGG's reference pathway by orthology. The organism may not use every step.
Class: Metabolism > Metabolism of other amino acids

Reactions:
* 5-Oxoproline => L-Glutamate. ATP + 5-Oxoproline + 2 H2O <=> ADP + Orthophosphate + L-Glutamate (R00251, EC 3.5.2.9). Catalysed by 5-oxoprolinase (ATP-hydrolysing) subunit A: ACZ76_15195; 5-oxoprolinase (ATP-hydrolysing) subunit B: ACZ76_15185; 5-oxoprolinase (ATP-hydrolysing) subunit C: ACZ76_15190.
* Glutathione => Cys-Gly + L-Glutamate. Glutathione + H2O <=> Cys-Gly + L-Glutamate (R00494, EC 3.4.19.13). Catalysed by gamma-glutamyltranspeptidase / glutathione hydrolase: ACZ76_13835.
* Glutathione + L-Amino acid => (5-L-Glutamyl)-L-amino acid + Cys-Gly. Glutathione + L-Amino acid <=> Cys-Gly + (5-L-Glutamyl)-L-amino acid (R01262, EC 2.3.2.2). Catalysed by gamma-glutamyltranspeptidase / glutathione hydrolase: ACZ76_13835.
* R-S-Glutathione => R-S-Cysteinylglycine + L-Glutamate. R-S-Glutathione + H2O <=> R-S-Cysteinylglycine + L-Glutamate (R03916, EC 2.3.2.2). Catalysed by gamma-glutamyltranspeptidase / glutathione hydrolase: ACZ76_13835.

Modules complete in this genome:
* Glutathione biosynthesis, glutamate => glutathione (M00118)
